Organism: Saccharomonospora azurea NA-128. Proteins placed by automatic annotation (unreviewed entries).

Sub-pathway: acetyl-CoA from acetate
Step 1 of 2: acetate kinase (EC 2.7.2.1). Genes: ackA (SacazDRAFT_00957, H8GDQ9)
  acetate + ATP = acetyl phosphate + ADP [RHEA:11352]

Pathway: acetyl-CoA biosynthesis (metabolic intermediate biosynthesis) in Saccharomonospora azurea NA-128.
